# Coenzyme metabolism > pyridoxalphosphate biosynthesis > salvage biosynthetic pathway > pyridoxal kinase (SNO1/SOS4)

Organism: Setaria italica
Source: MapMan bin assignment (PLAZA 5.0)

Genes assigned to this bin (1):
- Seita.3G379000

Identifier: 7.7.2.1
Parent bin: Coenzyme metabolism > pyridoxalphosphate biosynthesis > salvage biosynthetic pathway
